Organism: Sedimentibacter zth1, genome GCF_017352195.1 (Tissierellia); 3 of 5 orthologous groups of one pathway present.

- DeoD, Purine-nucleoside phosphorylase (COG0813; EC 2.4.2.1): JYG23_RS09630 (WP_207235465.1, 233 aa)
- Apt, Adenine/guanine phosphoribosyltransferases (COG0503; EC 2.4.2.7): JYG23_RS01050 (WP_207236613.1, 181 aa), JYG23_RS02400 (WP_207236861.1, 170 aa), JYG23_RS03785 (WP_207237190.1, 191 aa), JYG23_RS09585 (WP_207235457.1, 273 aa)
- HptA, Hypoxanthine-guanine phosphoribosyltransferase (COG0634; EC 2.4.2.8): JYG23_RS12590 (WP_207236018.1, 179 aa)
Not found in this genome: XapA (COG0005), Hpt1 (COG2236)

Pathway or system: Purine salvage.
